Sec pathway in Methanothrix soehngenii GP6

Genome GCF_000204415.1 (Euryarchaeota); 4 of 9 orthologous groups present.

- SecY, Preprotein translocase subunit SecY (COG0201): MCON_RS11385 (WP_013720112.1, 537 aa)
- Srp, Signal recognition particle GTPase Srp/Ffh (COG0541): MCON_RS07380 (WP_013719377.1, 445 aa)
- FtsY, Signal recognition particle GTPase FtsY (COG0552): MCON_RS11120 (WP_013720062.1, 388 aa)
- Oxa1, Archaeal membrane insertase Oxa1/YidC (COG1422): MCON_RS11380 (WP_013720111.1, 202 aa)
Not found in this genome: SecA (COG0653), SecB (COG1952), SecE (COG0690), SecG (COG1314), YidC (COG0706)
